A KEGG organism pathway
Organism: Corynebacterium glutamicum ATCC 13032 (Bielefeld) (Prokaryotes > Bacteria > Actinomycetota > Corynebacterium)
Derived from the reference map by orthology, which does not show that the pathway is active here.

## Reaction sequence 1
1. L-Glutamyl-tRNA(Glu) => (S)-4-Amino-5-oxopentanoate. L-Glutamyl-tRNA(Glu) + NADPH + H+ <=> (S)-4-Amino-5-oxopentanoate + tRNA(Glu) + NADP+ (R04109, EC 1.2.1.70). Catalysed by glutamyl-tRNA reductase: hemA (cg0497).
2. (S)-4-Amino-5-oxopentanoate => 5-Aminolevulinate. 5-Aminolevulinate <=> (S)-4-Amino-5-oxopentanoate (R02272, EC 5.4.3.8). Catalysed by glutamate-1-semialdehyde 2,1-aminomutase: hemL (cg0518).
3. 5-Aminolevulinate => Porphobilinogen. 2 5-Aminolevulinate <=> Porphobilinogen + 2 H2O (R00036, EC 4.2.1.24). Catalysed by porphobilinogen synthase: hemB (cg0512).
4. Porphobilinogen => Hydroxymethylbilane. 4 Porphobilinogen + H2O <=> Hydroxymethylbilane + 4 Ammonia (R00084, EC 2.5.1.61). Catalysed by hydroxymethylbilane synthase: hemC (cg0498).
5. Hydroxymethylbilane => Uroporphyrinogen III. Hydroxymethylbilane <=> Uroporphyrinogen III + H2O (R03165, EC 4.2.1.75). Catalysed by uroporphyrinogen III methyltransferase / synthase: hemD (cg0510).
6. Uroporphyrinogen III => Coproporphyrinogen III. Uroporphyrinogen III <=> Coproporphyrinogen III + 4 CO2 (R03197, EC 4.1.1.37). Catalysed by uroporphyrinogen decarboxylase: hemE (cg0516).
7. Coproporphyrinogen III => Coproporphyrin III. Coproporphyrinogen III + 3 Oxygen <=> Coproporphyrin III + 3 Hydrogen peroxide (R04178, EC 1.3.3.15). Catalysed by protoporphyrinogen/coproporphyrinogen III oxidase: hemY (cg0517).
8. Coproporphyrin III => Fe-coproporphyrin III. Fe-coproporphyrin III + 2 H+ <=> Coproporphyrin III + Fe2+ (R11329, EC 4.99.1.9). Catalysed by protoporphyrin/coproporphyrin ferrochelatase: hemH (cg1734).
9. Fe-coproporphyrin III => Heme. Fe-coproporphyrin III + 2 Hydrogen peroxide <=> Heme + 2 CO2 + 4 H2O (R11522, EC 1.3.98.5). Catalysed by hydrogen peroxide-dependent heme synthase: cg2079.

## Reaction sequence 2 (genes listed for only part of it)
1. L-Glutamate => L-Glutamyl-tRNA(Glu). tRNA(Glu) + L-Glutamate + ATP <=> L-Glutamyl-tRNA(Glu) + Diphosphate + AMP (R05578, EC 6.1.1.17). Catalysed by glutamyl-tRNA synthetase: gltX (cg0289), gltS (cg1463).
2. L-Glutamyl-tRNA(Glu) => (S)-4-Amino-5-oxopentanoate. Reaction R04109 (hemA), as in step 1 of reaction sequence 1.
3. (S)-4-Amino-5-oxopentanoate => 5-Aminolevulinate. Reaction R02272 (hemL), as in step 2 of reaction sequence 1.
4. 5-Aminolevulinate => Porphobilinogen. Reaction R00036 (hemB), as in step 3 of reaction sequence 1.
5. Porphobilinogen => Hydroxymethylbilane. Reaction R00084 (hemC), as in step 4 of reaction sequence 1.
6. Hydroxymethylbilane => Uroporphyrinogen III. Reaction R03165 (hemD), as in step 5 of reaction sequence 1.
7. Uroporphyrinogen III => Coproporphyrinogen III. Reaction R03197 (hemE), as in step 6 of reaction sequence 1.
8. Coproporphyrinogen III => Protoporphyrinogen IX. Reaction R03220 or R06895. No gene is listed for this step.
9. Protoporphyrinogen IX => Protoporphyrin. Protoporphyrinogen IX + 3 Oxygen <=> Protoporphyrin + 3 Hydrogen peroxide (R03222, EC 1.3.3.4). Catalysed by protoporphyrinogen/coproporphyrinogen III oxidase: hemY.
10. Protoporphyrin => Heme. Protoporphyrin + Fe2+ <=> Heme + 2 H+ (R00310, EC 4.98.1.1). Catalysed by protoporphyrin/coproporphyrin ferrochelatase: hemH.

## Reaction sequence 3 (genes listed for only part of it)
1. Cob(II)yrinate a,c diamide => Adenosyl cobyrinate a,c diamide. 2 ATP + 2 Cob(II)yrinate a,c diamide + [Reduced NADPH---hemoprotein reductase] <=> 2 Triphosphate + 2 Adenosyl cobyrinate a,c diamide + [Oxidized NADPH---hemoprotein reductase] (R12184, EC 2.5.1.17). Catalysed by cob(I)alamin adenosyltransferase: pduO (cg2830).
2. Adenosyl cobyrinate a,c diamide => Adenosyl cobyrinate hexaamide. Reaction R05225. No gene is listed for this step.
3. Adenosyl cobyrinate hexaamide => Adenosyl cobinamide. Reaction R07302. No gene is listed for this step.
4. Adenosyl cobinamide => Adenosyl cobinamide phosphate. Adenosyl cobinamide + ATP <=> Adenosyl cobinamide phosphate + ADP (R05221, EC 2.7.1.156). Catalysed by adenosylcobinamide kinase / adenosylcobinamide-phosphate guanylyltransferase: cobU (cg2413). Alternatively: Adenosyl cobinamide + GTP <=> Adenosyl cobinamide phosphate + GDP (R06558, EC 2.7.1.156). Catalysed by adenosylcobinamide kinase / adenosylcobinamide-phosphate guanylyltransferase: cobU.
5. Adenosyl cobinamide phosphate => Adenosine-GDP-cobinamide. Adenosyl cobinamide phosphate + GTP <=> Adenosine-GDP-cobinamide + Diphosphate (R05222, EC 2.7.7.62). Catalysed by adenosylcobinamide kinase / adenosylcobinamide-phosphate guanylyltransferase: cobU.
6. New starting compound: Dimethylbenzimidazole => N1-(5-Phospho-alpha-D-ribosyl)-5,6-dimethylbenzimidazole. Nicotinate D-ribonucleotide + Dimethylbenzimidazole <=> Nicotinate + N1-(5-Phospho-alpha-D-ribosyl)-5,6-dimethylbenzimidazole + H+ (R04148, EC 2.4.2.21). Catalysed by nicotinate-nucleotide--dimethylbenzimidazole phosphoribosyltransferase: cobT (cg2414).
7. N1-(5-Phospho-alpha-D-ribosyl)-5,6-dimethylbenzimidazole => alpha-Ribazole. N1-(5-Phospho-alpha-D-ribosyl)-5,6-dimethylbenzimidazole + H2O <=> alpha-Ribazole + Orthophosphate (R04594, EC 3.1.3.73). Catalysed by ribonuclease H / adenosylcobalamin/alpha-ribazole phosphatase: cg2455.
8. Adenosine-GDP-cobinamide + alpha-Ribazole => Cobamide coenzyme. Cobamide coenzyme + GMP <=> Adenosine-GDP-cobinamide + alpha-Ribazole (R05223, EC 2.7.8.26). Catalysed by adenosylcobinamide-GDP ribazoletransferase: cobS (cg2415).

## Further reactions
  Uroporphyrinogen III => Precorrin 2. 2 S-Adenosyl-L-methionine + Uroporphyrinogen III <=> 2 S-Adenosyl-L-homocysteine + Precorrin 2 (R03194, EC 2.1.1.107). Catalysed by uroporphyrin-III C-methyltransferase: cobA (cg2189); uroporphyrinogen III methyltransferase / synthase: hemD.
  Sirohydrochlorin => Cobalt-sirohydrochlorin. Sirohydrochlorin + Cobalt ion <=> Cobalt-sirohydrochlorin + 2 H+ (R05807, EC 4.99.1.3). Catalysed by sirohydrochlorin cobaltochelatase: cg3113.
  Cobalt-dihydro-precorrin 6 => Cobalt-precorrin 7. Cobalt-dihydro-precorrin 6 + S-Adenosyl-L-methionine <=> Cobalt-precorrin 7 + S-Adenosyl-L-homocysteine + CO2 (R07774, EC 2.1.1.196). Catalysed by precorrin-6B C5,15-methyltransferase / cobalt-precorrin-6B C5,C15-methyltransferase: cobL (cg1678).
  Cobalt-precorrin 7 => Cobalt-precorrin 8. Cobalt-precorrin 7 + S-Adenosyl-L-methionine <=> Cobalt-precorrin 8 + S-Adenosyl-L-homocysteine (R07775, EC 2.1.1.289). Catalysed by precorrin-6B C5,15-methyltransferase / cobalt-precorrin-6B C5,C15-methyltransferase: cobL.
  Precorrin 3A => Precorrin 3B. Precorrin 3A + Oxygen + NADH + H+ <=> Precorrin 3B + NAD+ + H2O (R05217, EC 1.14.13.83). Catalysed by precorrin-3B synthase: cobG (cg1677).
  Precorrin 6Y => Precorrin 8X. 2 S-Adenosyl-L-methionine + Precorrin 6Y <=> 2 S-Adenosyl-L-homocysteine + Precorrin 8X + CO2 (R05149, EC 2.1.1.132). Catalysed by precorrin-6B C5,15-methyltransferase / cobalt-precorrin-6B C5,C15-methyltransferase: cobL.
  Cob(I)yrinate a,c diamide => Adenosyl cobyrinate a,c diamide. Cob(I)yrinate a,c diamide + ATP <=> Adenosyl cobyrinate a,c diamide + Triphosphate (R05220, EC 2.5.1.17). Catalysed by cob(I)alamin adenosyltransferase: pduO.
  Uroporphyrinogen I => Coproporphyrinogen I. Uroporphyrinogen I <=> Coproporphyrinogen I + 4 CO2 (R04972, EC 4.1.1.37). Catalysed by uroporphyrinogen decarboxylase: hemE.
  Protoporphyrin => Magnesium protoporphyrin. ATP + Protoporphyrin + Magnesium cation + H2O <=> ADP + Orthophosphate + Magnesium protoporphyrin + 2 H+ (R03877, EC 6.6.1.1). Catalysed by magnesium chelatase subunit I: cg1203, cg2188.
  Fe2+ => Fe3+. Oxygen + 4 Fe2+ + 4 H+ <=> 4 Fe3+ + 2 H2O (R00078, EC 1.16.3.1). Catalysed by multicopper oxidase: cg3287.
  Heme => Heme O. Heme + H2O + trans,trans-Farnesyl diphosphate <=> Heme O + Diphosphate (R07411, EC 2.5.1.141). Catalysed by heme o synthase: ctaB (cg1773).
  Heme O => Heme A. Heme O + H2O + 2 Acceptor <=> Heme A + 2 Reduced acceptor (R07412, EC 1.17.99.9). Catalysed by heme a synthase: ctaA (cg1769).
  Heme => Biliverdin + Fe2+. Heme + 6 Reduced ferredoxin + 3 Oxygen + 6 H+ <=> Biliverdin + Fe2+ + CO + 6 Oxidized ferredoxin + 3 H2O (R11579, EC 1.14.15.20). Catalysed by heme oxygenase (biliverdin-producing, ferredoxin): hmuO (cg2445).
  Cob(I)alamin => Cobamide coenzyme. ATP + Cob(I)alamin <=> Triphosphate + Cobamide coenzyme (R01492, EC 2.5.1.17). Catalysed by cob(I)alamin adenosyltransferase: pduO.
  Cobinamide => Adenosyl cobinamide. ATP + Cobinamide <=> Triphosphate + Adenosyl cobinamide (R07268, EC 2.5.1.17). Catalysed by cob(I)alamin adenosyltransferase: pduO.

## Compounds on the reference map, across all species
L-Glutamate; Heme; Glycine; L-Threonine; Cobamide coenzyme; 5-Aminolevulinate; Bilirubin; Biliverdin; Cytochrome c; Cob(II)alamin; Siroheme; Cob(I)alamin; Porphobilinogen; Aquacob(III)alamin; Hydroxymethylbilane; Uroporphyrinogen III; Protoporphyrinogen IX; Hemoglobin; Chlorophyllide; Protoporphyrin; Precorrin 2; Uroporphyrin III; 4,5-Dioxopentanoate; Cyanocobalamin; Protochlorophyllide; L-Glutamyl-tRNA(Glu); Transferrin[Fe(II)]2; Dimethylbenzimidazole; Transferrin[Fe(III)]2; (R)-1-Aminopropan-2-ol; Coproporphyrinogen III; Aminoimidazole ribotide; Magnesium protoporphyrin; (S)-4-Amino-5-oxopentanoate; D-1-Aminopropan-2-ol O-phosphate; Magnesium protoporphyrin monomethyl ester; N1-(5-Phospho-alpha-D-ribosyl)-5,6-dimethylbenzimidazole; Chlorophyll a; Chlorophyll b; Uroporphyrinogen I; Uroporphyrin I; Coproporphyrinogen I; Coproporphyrin I; Coproporphyrin III; Precorrin 3A; Cobyrinate; Cobinamide; alpha-Ribazole; Coenzyme F430; Sirohydrochlorin; Apoferritin; Apotransferrin; Oxyhemoglobin; Myoglobin; Cytochrome a; Catalase; Peroxidase; (3Z)-Phycocyanobilin; Bilirubin beta-diglucuronide; L-Urobilinogen; I-Urobilinogen; D-Urobilinogen; L-Urobilin; Urobilin; D-Urobilin; Pheophytin a; Bacteriopheophytin; (3Z)-Phycoerythrobilin; (3Z)-Phytochromobilin; Precorrin 6Y; Precorrin 6X; Hydrogenobyrinate; Precorrin 3B; Precorrin 4; Precorrin 8X; Precorrin 5; Hydrogenobyrinate a,c diamide; Cob(II)yrinate a,c diamide; Cob(I)yrinate a,c diamide; Adenosyl cobyrinate a,c diamide; Adenosyl cobyrinate hexaamide; Adenosyl cobinamide; Adenosyl cobinamide phosphate; Adenosine-GDP-cobinamide; Bacteriochlorophyll a; Bacteriochlorophyll b; Cobalt-sirohydrochlorin; Cobalt-precorrin 4; Cobalt-precorrin 6; Cobalt-dihydro-precorrin 6; Cobalt-precorrin 8; 15,16-Dihydrobiliverdin; 13(1)-Hydroxy-magnesium-protoporphyrin IX 13-monomethyl ester; 13(1)-Oxo-magnesium-protoporphyrin IX 13-monomethyl ester; Divinylprotochlorophyllide; Divinyl chlorophyllide a; Divinylchlorophyll a; Zn-Bacteriochlorophyll a; L-Threonine O-3-phosphate; Fe2+; Fe3+; Heme A; Heme O; Cobalt-precorrin 5A; Cobalt-precorrin 5B; Cobalt-precorrin 7; 7(1)-Hydroxychlorophyllide a; Chlorophyllide b; Cobalt-factor III; Pheophorbide a; Red chlorophyll catabolite; Pyropheophorbide a; Primary fluorescent chlorophyll catabolite; 7(1)-Hydroxychlorophyll a; 3-Vinylbacteriochlorophyllide a; 3-Hydroxyethylbacteriochlorophyllide a; 3-Hydroxyethylchlorophyllide a; Bacteriochlorophyllide a; Bacteriochlorophyllide b; 8-Ethyl-12-methyl-3-vinylbacteriochlorophyllide d; Bacteriochlorophyllide d; Bacteriochlorophyllide c; Bacteriochlorophyll d; Bacteriochlorophyll c; Ferritin; 5-Oxo-delta-bilirubin; Geranylgeranyl bacteriochlorophyllide a; Fe-coproporphyrin III; 8,12-Diethyl-3-vinylbacteriochlorophyllide d; 12-Ethyl-8-propyl-3-vinylbacteriochlorophyllide d; 12-Ethyl-8-isobutyl-3-vinylbacteriochlorophyllide d; 8-Ethyl-12-methylbacteriochlorophyllide d; 8,12-Diethylbacteriochlorophyllide d; 12-Ethyl-8-propylbacteriochlorophyllide d; 12-Ethyl-8-isobutylbacteriochlorophyllide d; Geranylgeranyl bacteriochlorophyllide b; Nickel-sirohydrochlorin; Nickel-sirohydrochlorin a,c-diamide; 15,17(3)-Seco-F430-17(3)-acid; Bacteriochlorophyllide e; Biliverdin-IX-delta; Biliverdin-IX-beta; 5-Hydroxybenzimidazole; 12,18-Didecarboxysiroheme; Dihydro-heme d1; Heme d1; 5-Methoxybenzimidazole; 5-Methoxy-6-methylbenzimidazole

Name of this pathway: Porphyrin metabolism - Corynebacterium glutamicum ATCC 13032 (Bielefeld)
KEGG pathway cgb00860
Class: Metabolism > Metabolism of cofactors and vitamins

Porphyrins are a group of chemical compounds with the backbone ring structure consisting of four linked pyrrole units. Metal complexes of porphyrins, as well as those of corrinoids with the one-carbon shorter ring structure, play important biological roles. They include iron-containing heme, magnesium-containing chlorophyll, nickel-containing coenzyme F430 and cobalt-containing cobamide (such as vitamin B12 coenzyme) as shown in this map.

## Modules complete in this genome
  Heme biosynthesis, bacteria, glutamyl-tRNA => coproporphyrin III => heme (M00926)

## Related pathways
  Purine metabolism; Alanine, aspartate and glutamate metabolism; Glycine, serine and threonine metabolism; Riboflavin metabolism
